Organism: Oryza brachyantha
Source: PlantRegMap
Method: promoter scan with the factor's binding motif, no further support

Genes with the motif in their promoter (1119):
EPlOBRG00000000015, EPlOBRG00000000032, EPlOBRG00000000053, EPlOBRG00000000142, EPlOBRG00000000144, EPlOBRG00000000148, EPlOBRG00000000155, EPlOBRG00000000156, EPlOBRG00000000162, EPlOBRG00000000173, EPlOBRG00000000177, EPlOBRG00000000202, EPlOBRG00000000212, EPlOBRG00000000225, EPlOBRG00000000231, EPlOBRG00000000234, EPlOBRG00000000239, EPlOBRG00000000242, EPlOBRG00000000248, EPlOBRG00000000253, EPlOBRG00000000260, EPlOBRG00000000265, EPlOBRG00000000279, EPlOBRG00000000291, EPlOBRG00000000297,
EPlOBRG00000000300, EPlOBRG00000000301, EPlOBRG00000000304, EPlOBRG00000000309, EPlOBRG00000000313, EPlOBRG00000000328, EPlOBRG00000000335, EPlOBRG00000000343, EPlOBRG00000000345, EPlOBRG00000000351, EPlOBRG00000000374, EPlOBRG00000000391, EPlOBRG00000000394, EPlOBRG00000000395, EPlOBRG00000000398, EPlOBRG00000000406, EPlOBRG00000000418, EPlOBRG00000000428, EPlOBRG00000000430, EPlOBRG00000000433, EPlOBRG00000000443, EPlOBRG00000000456, EPlOBRG00000000467, EPlOBRG00000000472, EPlOBRG00000000477,
EPlOBRG00000000482, EPlOBRG00000000506, EPlOBRG00000000531, EPlOBRG00000000554, EPlOBRG00000000557, EPlOBRG00000000572, EPlOBRG00000000600, EPlOBRG00000000634, EPlOBRG00000000702, EPlOBRG00000000744, EPlOBRG00000000750, EPlOBRG00000000754, EPlOBRG00000000781, EPlOBRG00000000819, EPlOBRG00000000835, EPlOBRG00000000865, EPlOBRG00000000879, EPlOBRG00000000887, EPlOBRG00000000917, EPlOBRG00000000920, EPlOBRG00000000954, EPlOBRG00000000969, EPlOBRG00000001090, EPlOBRG00000001091, EPlOBRG00000001097,
EPlOBRG00000001102, EPlOBRG00000001178, EPlOBRG00000001271, EPlOBRG00000001272, EPlOBRG00000001273, EPlOBRG00000001275, EPlOBRG00000001280, EPlOBRG00000001302, EPlOBRG00000001323, EPlOBRG00000001350, EPlOBRG00000001370, EPlOBRG00000001378, EPlOBRG00000001412, EPlOBRG00000001444, EPlOBRG00000001447, EPlOBRG00000001483, EPlOBRG00000001484, EPlOBRG00000001503, EPlOBRG00000001527, EPlOBRG00000001534, EPlOBRG00000001554, EPlOBRG00000001574, EPlOBRG00000001580, EPlOBRG00000001584, EPlOBRG00000001589,
EPlOBRG00000001614, EPlOBRG00000001620, EPlOBRG00000001622, EPlOBRG00000001697, EPlOBRG00000001711, EPlOBRG00000001726, EPlOBRG00000001747, EPlOBRG00000001766, EPlOBRG00000001796, EPlOBRG00000001818, EPlOBRG00000001832, EPlOBRG00000001862, EPlOBRG00000001863, EPlOBRG00000001942, EPlOBRG00000001943, EPlOBRG00000002020, EPlOBRG00000002021, EPlOBRG00000002057, EPlOBRG00000002070, EPlOBRG00000002117, EPlOBRG00000002120, MLO, OB0037G10050, OB0037G10090, OB0037G10110,
OB0037G10240, OB0038G10080, OB0040G10030, OB0041G10120, OB0044G10040, OB0047G10040, OB0047G10110, OB0050G10030, OB0068G10030, OB0074G10010, OB0077G10050, OB0080G10020, OB0111G10020, OB0128G10020, OB0132G10010, OB0178G10010, OB0193G10040, OB01G10200, OB01G10310, OB01G11010, OB01G11190, OB01G11290, OB01G11940, OB01G11950, OB01G11960,
OB01G13650, OB01G13660, OB01G13810, OB01G14450, OB01G14740, OB01G15050, OB01G15670, OB01G16850, OB01G16980, OB01G17360, OB01G18470, OB01G18780, OB01G19030, OB01G19100, OB01G19470, OB01G19830, OB01G20040, OB01G20190, OB01G20300, OB01G20690, OB01G21450, OB01G21570, OB01G21590, OB01G22210, OB01G22270,
OB01G22350, OB01G22560, OB01G22590, OB01G23310, OB01G23690, OB01G23880, OB01G23930, OB01G24080, OB01G24120, OB01G24280, OB01G24290, OB01G24850, OB01G24890, OB01G24970, OB01G25170, OB01G25980, OB01G26270, OB01G26570, OB01G26610, OB01G26810, OB01G27060, OB01G27550, OB01G28150, OB01G28280, OB01G28490,
OB01G28620, OB01G28630, OB01G28640, OB01G29080, OB01G29170, OB01G29350, OB01G29370, OB01G29670, OB01G30110, OB01G30300, OB01G30520, OB01G31300, OB01G31380, OB01G32840, OB01G33350, OB01G33470, OB01G33500, OB01G33730, OB01G33740, OB01G34190, OB01G34590, OB01G34900, OB01G35460, OB01G35550, OB01G35630,
OB01G35840, OB01G36080, OB01G36300, OB01G37790, OB01G38580, OB01G40050, OB01G40830, OB01G40950, OB01G41030, OB01G42670, OB01G42970, OB01G43020, OB01G43050, OB01G43560, OB01G43880, OB01G44060, OB01G44250, OB01G45010, OB01G45110, OB01G45160, OB01G45660, OB01G45840, OB01G46820, OB01G46840, OB01G47010,
OB01G47510, OB01G47530, OB01G47670, OB01G47930, OB01G48140, OB01G48300, OB01G48500, OB01G48700, OB01G48770, OB01G48820, OB01G49010, OB01G49340, OB01G50080, OB01G50210, OB01G50880, OB01G51970, OB01G52140, OB01G53460, OB01G54560, OB01G54590, OB01G55010, OB0224G10010, OB02G10180, OB02G10280, OB02G10910,
OB02G11090, OB02G11220, OB02G11260, OB02G11720, OB02G11830, OB02G11890, OB02G12410, OB02G12950, OB02G13050, OB02G13060, OB02G13300, OB02G13320, OB02G13590, OB02G13660, OB02G13740, OB02G13760, OB02G14590, OB02G14730, OB02G15020, OB02G15540, OB02G15630, OB02G15670, OB02G15700, OB02G15930, OB02G16150,
OB02G17140, OB02G17240, OB02G17370, OB02G17410, OB02G18230, OB02G18680, OB02G19020, OB02G19440, OB02G19810, OB02G20430, OB02G20540, OB02G21100, OB02G21370, OB02G21450, OB02G21560, OB02G21790, OB02G21900, OB02G22480, OB02G22550, OB02G22920, OB02G23350, OB02G23370, OB02G23590, OB02G23630, OB02G24160,
OB02G24170, OB02G24270, OB02G24950, OB02G25020, OB02G25100, OB02G25190, OB02G25560, OB02G25570, OB02G26270, OB02G26320, OB02G26430, OB02G27080, OB02G27180, OB02G27430, OB02G27530, OB02G27890, OB02G28030, OB02G28130, OB02G28690, OB02G28950, OB02G29010, OB02G29780, OB02G29950, OB02G29990, OB02G30010,
OB02G30290, OB02G30930, OB02G32180, OB02G32330, OB02G33000, OB02G33050, OB02G33490, OB02G33740, OB02G33880, OB02G33900, OB02G34060, OB02G35170, OB02G35180, OB02G35210, OB02G36710, OB02G36920, OB02G37330, OB02G38230, OB02G39500, OB02G40470, OB02G40600, OB02G40720, OB02G40980, OB02G41840, OB02G41910,
OB02G42090, OB02G42270, OB02G42360, OB02G42840, OB02G43800, OB02G44270, OB02G44570, OB02G45400, OB02G45490, OB0323G10010, OB03G10170, OB03G10250, OB03G10410, OB03G10570, OB03G10920, OB03G11490, OB03G11660, OB03G12150, OB03G12520, OB03G12940, OB03G13040, OB03G14390, OB03G14470, OB03G14750, OB03G15860,
OB03G16760, OB03G16990, OB03G17140, OB03G17260, OB03G17960, OB03G18080, OB03G18810, OB03G19150, OB03G19230, OB03G19260, OB03G19460, OB03G19860, OB03G19880, OB03G20440, OB03G20500, OB03G20950, OB03G21230, OB03G21340, OB03G21920, OB03G22180, OB03G22200, OB03G22590, OB03G22660, OB03G22680, OB03G23160,
OB03G23360, OB03G23720, OB03G24390, OB03G25020, OB03G25030, OB03G25530, OB03G25550, OB03G25710, OB03G25860, OB03G26010, OB03G27870, OB03G28260, OB03G28440, OB03G28830, OB03G29310, OB03G29440, OB03G29730, OB03G29800, OB03G30190, OB03G30360, OB03G30630, OB03G30650, OB03G30880, OB03G31000, OB03G31310,
OB03G32220, OB03G32670, OB03G32880, OB03G33290, OB03G33570, OB03G34100, OB03G34660, OB03G34840, OB03G34850, OB03G35040, OB03G35080, OB03G35280, OB03G35750, OB03G36660, OB03G37710, OB03G37860, OB03G38090, OB03G38540, OB03G39420, OB03G39570, OB03G39630, OB03G40850, OB03G40860, OB03G40900, OB03G41190,
OB03G41490, OB03G41680, OB03G41810, OB03G41940, OB03G41990, OB03G42090, OB03G42200, OB03G42220, OB03G43800, OB03G43890, OB03G44670, OB03G44700, OB03G44810, OB03G44980, OB03G45110, OB03G45370, OB03G45540, OB03G45700, OB03G45860, OB03G45880, OB03G46000, OB03G46070, OB03G46220, OB03G46400, OB03G46690,
OB03G46720, OB03G46770, OB03G46860, OB03G46990, OB03G47040, OB03G47280, OB03G47560, OB03G47640, OB03G47800, OB03G48060, OB03G48260, OB03G48490, OB03G48520, OB03G48720, OB04G10110, OB04G10680, OB04G11050, OB04G11140, OB04G11350, OB04G11730, OB04G12130, OB04G12230, OB04G12250, OB04G12320, OB04G12340,
OB04G12480, OB04G12560, OB04G15210, OB04G15250, OB04G15650, OB04G16200, OB04G16360, OB04G16570, OB04G16830, OB04G16870, OB04G17010, OB04G17390, OB04G18630, OB04G18960, OB04G19190, OB04G19270, OB04G19950, OB04G19990, OB04G20030, OB04G20040, OB04G20050, OB04G20230, OB04G20480, OB04G20540, OB04G20860,
OB04G21990, OB04G22800, OB04G22960, OB04G23100, OB04G23260, OB04G23500, OB04G24410, OB04G24420, OB04G24740, OB04G25040, OB04G26190, OB04G26300, OB04G27780, OB04G27910, OB04G27950, OB04G28040, OB04G28290, OB04G28440, OB04G28500, OB04G28850, OB04G29310, OB04G29840, OB04G30040, OB04G30070, OB04G31170,
OB04G31180, OB04G32470, OB04G32700, OB04G32900, OB04G34820, OB04G34920, OB04G35180, OB04G35360, OB04G35380, OB04G35810, OB04G35820, OB04G36970, OB04G37560, OB04G37570, OB05G10750, OB05G10880, OB05G10940, OB05G10950, OB05G11110, OB05G12480, OB05G13080, OB05G13850, OB05G13950, OB05G14320, OB05G14490,
OB05G15340, OB05G15580, OB05G16480, OB05G16520, OB05G16770, OB05G16980, OB05G17230, OB05G17900, OB05G18230, OB05G18440, OB05G18620, OB05G18900, OB05G18940, OB05G19530, OB05G19860, OB05G20300, OB05G21180, OB05G21770, OB05G21850, OB05G21900, OB05G21960, OB05G22290, OB05G22710, OB05G23020, OB05G23250,
OB05G23950, OB05G24810, OB05G24950, OB05G25340, OB05G25500, OB05G25800, OB05G25860, OB05G26120, OB05G26260, OB05G26600, OB05G26880, OB05G27780, OB05G28420, OB05G28580, OB05G28650, OB05G28780, OB05G28830, OB05G28940, OB05G29170, OB05G29510, OB05G30070, OB05G30190, OB05G30390, OB05G30410, OB05G30890,
OB05G31230, OB05G31810, OB05G31950, OB05G32320, OB05G32540, OB05G32590, OB05G32840, OB05G32990, OB05G33760, OB05G33820, OB05G34080, OB05G34730, OB05G35140, OB05G35680, OB06G10140, OB06G10150, OB06G10200, OB06G10400, OB06G11580, OB06G11800, OB06G11940, OB06G12160, OB06G12400, OB06G12480, OB06G12550,
OB06G12610, OB06G12650, OB06G12960, OB06G12990, OB06G13080, OB06G13160, OB06G13900, OB06G13940, OB06G13960, OB06G14030, OB06G14340, OB06G14470, OB06G14940, OB06G15230, OB06G15340, OB06G15380, OB06G15390, OB06G15430, OB06G15890, OB06G15920, OB06G15960, OB06G16190, OB06G16320, OB06G16530, OB06G16570,
OB06G16730, OB06G16970, OB06G17900, OB06G18000, OB06G18620, OB06G19090, OB06G19520, OB06G20350, OB06G20610, OB06G20650, OB06G20880, OB06G21040, OB06G21150, OB06G21180, OB06G22040, OB06G22900, OB06G23030, OB06G23490, OB06G23590, OB06G23610, OB06G24140, OB06G24160, OB06G24180, OB06G24460, OB06G25030,
OB06G25180, OB06G25770, OB06G26020, OB06G26570, OB06G26600, OB06G26800, OB06G26810, OB06G26840, OB06G26980, OB06G27040, OB06G27110, OB06G27190, OB06G29040, OB06G29240, OB06G29570, OB06G30140, OB06G30280, OB06G31590, OB06G31730, OB06G31980, OB06G32130, OB06G32140, OB06G33250, OB06G33420, OB06G33590,
OB06G33960, OB06G34530, OB06G34680, OB06G34820, OB06G35070, OB06G35100, OB06G35190, OB06G35340, OB06G35490, OB06G35840, OB07G10680, OB07G10760, OB07G10770, OB07G10820, OB07G11240, OB07G11410, OB07G11770, OB07G11820, OB07G11830, OB07G12070, OB07G13280, OB07G13400, OB07G13580, OB07G13660, OB07G13730,
OB07G13810, OB07G13920, OB07G14330, OB07G14880, OB07G15430, OB07G15480, OB07G16540, OB07G17050, OB07G17150, OB07G17160, OB07G17460, OB07G17520, OB07G17760, OB07G17860, OB07G17920, OB07G18070, OB07G18360, OB07G19000, OB07G19030, OB07G19210, OB07G19760, OB07G20260, OB07G20800, OB07G20950, OB07G21390,
OB07G21400, OB07G21560, OB07G21620, OB07G21740, OB07G21990, OB07G22070, OB07G22730, OB07G23170, OB07G23720, OB07G24540, OB07G24640, OB07G24780, OB07G25190, OB07G25430, OB07G25480, OB07G25630, OB07G25650, OB07G25850, OB07G25920, OB07G27050, OB07G27080, OB07G27790, OB07G27900, OB07G27920, OB07G29310,
OB07G29370, OB07G29530, OB07G29870, OB07G30120, OB07G30300, OB07G30740, OB07G31080, OB07G31330, OB07G31500, OB07G31530, OB07G31920, OB07G32480, OB08G10050, OB08G10090, OB08G10140, OB08G10340, OB08G10630, OB08G10960, OB08G11160, OB08G11280, OB08G11400, OB08G12530, OB08G12570, OB08G13560, OB08G13630,
OB08G13750, OB08G13800, OB08G14030, OB08G14480, OB08G14500, OB08G15050, OB08G15080, OB08G15150, OB08G15250, OB08G15270, OB08G15440, OB08G15630, OB08G15880, OB08G16150, OB08G16380, OB08G16440, OB08G18540, OB08G18920, OB08G19660, OB08G19860, OB08G19940, OB08G20460, OB08G20610, OB08G20660, OB08G21510,
OB08G21870, OB08G23010, OB08G23070, OB08G23240, OB08G23430, OB08G24420, OB08G24440, OB08G24820, OB08G25060, OB08G25220, OB08G25500, OB08G26620, OB08G27570, OB08G27670, OB08G28080, OB08G28630, OB08G29970, OB08G30050, OB08G30100, OB09G10700, OB09G11020, OB09G11030, OB09G11250, OB09G11800, OB09G11830,
OB09G11950, OB09G11960, OB09G12100, OB09G12360, OB09G12460, OB09G13010, OB09G13050, OB09G13400, OB09G13510, OB09G13960, OB09G14400, OB09G14420, OB09G14930, OB09G15100, OB09G15440, OB09G15520, OB09G15860, OB09G16130, OB09G16280, OB09G16350, OB09G16660, OB09G16750, OB09G16780, OB09G17050, OB09G17540,
OB09G17710, OB09G17720, OB09G18610, OB09G19580, OB09G19720, OB09G19760, OB09G20810, OB09G21000, OB09G21390, OB09G21670, OB09G22290, OB09G22410, OB09G23000, OB09G23120, OB09G23630, OB09G23970, OB09G24530, OB09G24780, OB09G25080, OB09G25310, OB09G25570, OB09G25850, OB09G26210, OB09G26290, OB09G26810,
OB09G27210, OB10G10070, OB10G10150, OB10G10310, OB10G10860, OB10G11470, OB10G11790, OB10G12220, OB10G13090, OB10G13590, OB10G13720, OB10G14380, OB10G14870, OB10G15140, OB10G15180, OB10G15320, OB10G15420, OB10G15640, OB10G16020, OB10G16210, OB10G16240, OB10G16290, OB10G16410, OB10G16420, OB10G16460,
OB10G16600, OB10G17020, OB10G17770, OB10G18050, OB10G18090, OB10G18390, OB10G18440, OB10G18810, OB10G18990, OB10G19200, OB10G19330, OB10G19780, OB10G19890, OB10G19910, OB10G20050, OB10G20370, OB10G21010, OB10G21160, OB10G21400, OB10G22070, OB10G22260, OB10G22880, OB10G22960, OB10G23290, OB10G23540,
OB10G23570, OB10G23680, OB10G23710, OB10G24750, OB10G25680, OB10G26630, OB11G10450, OB11G10550, OB11G11070, OB11G11670, OB11G12070, OB11G12290, OB11G12420, OB11G12650, OB11G12680, OB11G12760, OB11G12980, OB11G13180, OB11G13190, OB11G13230, OB11G13770, OB11G13930, OB11G13990, OB11G14560, OB11G14590,
OB11G15270, OB11G15340, OB11G15480, OB11G15590, OB11G15640, OB11G15880, OB11G16180, OB11G17160, OB11G17540, OB11G17880, OB11G18110, OB11G19120, OB11G19300, OB11G19310, OB11G19550, OB11G19710, OB11G20060, OB11G20070, OB11G20220, OB11G20290, OB11G20360, OB11G20500, OB11G20740, OB11G21260, OB11G21380,
OB11G21570, OB11G22890, OB11G23970, OB11G24020, OB11G24080, OB11G24140, OB11G24710, OB11G24740, OB11G24750, OB11G25330, OB11G25400, OB11G25650, OB11G25810, OB11G26650, OB11G26750, OB11G26930, OB11G27300, OB11G27600, OB12G10540, OB12G10870, OB12G11090, OB12G11370, OB12G12010, OB12G12320, OB12G12360,
OB12G12490, OB12G12500, OB12G12680, OB12G12730, OB12G12740, OB12G13020, OB12G13120, OB12G13240, OB12G13960, OB12G14230, OB12G14350, OB12G14370, OB12G14690, OB12G14820, OB12G15120, OB12G15190, OB12G15340, OB12G15510, OB12G15700, OB12G16210, OB12G16430, OB12G16690, OB12G17150, OB12G17280, OB12G18370,
OB12G18750, OB12G18790, OB12G19130, OB12G20820, OB12G20830, OB12G20840, OB12G21190, OB12G21230, OB12G21360, OB12G22840, OB12G22850, OB12G23230, OB12G23290, OB12G23630, OB12G24390, OB12G24960, OB12G24970, OB12G25150, OB12G26710

Regulon: OB06G32920 targets
